A KEGG organism pathway
Organism: Haliscomenobacter hydrossis (Prokaryotes > Bacteria > Bacteroidota > Haliscomenobacter)
Derived from the reference map by orthology, which does not show that the pathway is active here.

Reactions
  Palmitoyl-CoA => Hexadecanoic acid. Palmitoyl-CoA + H2O <=> CoA + Hexadecanoic acid (R01274, EC 3.1.2.20). Catalysed by acyl-CoA thioesterase II: Halhy_0039.
  Octadecanoyl-[acyl-carrier protein] => Oleoyl-[acyl-carrier protein]. Octadecanoyl-[acyl-carrier protein] + 2 Reduced ferredoxin + Oxygen + 2 H+ <=> Oleoyl-[acyl-carrier protein] + 2 Oxidized ferredoxin + 2 H2O (R03370, EC 1.14.19.2). Catalysed by acyl-[acyl-carrier protein] desaturase: Halhy_6519.

Name of this pathway: Biosynthesis of unsaturated fatty acids - Haliscomenobacter hydrossis
KEGG pathway hhy01040
Class: Metabolism > Lipid metabolism
